# Valine, leucine and isoleucine biosynthesis - Phalacrocorax carbo (great cormorant)
KEGG pathway pcao00290
Organism: Phalacrocorax carbo (great cormorant) (Eukaryotes > Animals > Birds > other Neoaves)
Derived from the reference map by orthology, which does not show that the pathway is active here.
Class: Metabolism > Amino acid metabolism

Reactions
3-Methyl-2-oxobutanoic acid => L-Valine. L-Valine + 2-Oxoglutarate <=> 3-Methyl-2-oxobutanoic acid + L-Glutamate (R01214, EC 2.6.1.42). Catalysed by branched-chain amino acid aminotransferase: BCAT1 (104050135).
(S)-3-Methyl-2-oxopentanoic acid => L-Isoleucine. L-Isoleucine + 2-Oxoglutarate <=> (S)-3-Methyl-2-oxopentanoic acid + L-Glutamate (R02199, EC 2.6.1.42). Catalysed by branched-chain amino acid aminotransferase: BCAT1.
L-Threonine => 2-Oxobutanoate. L-Threonine <=> 2-Oxobutanoate + Ammonia (R00996, EC 4.3.1.19). Catalysed by threonine dehydratase: 104053065.
L-Leucine <=> 4-Methyl-2-oxopentanoate. L-Leucine + 2-Oxoglutarate <=> 4-Methyl-2-oxopentanoate + L-Glutamate (R01090, EC 2.6.1.42). Catalysed by branched-chain amino acid aminotransferase: BCAT1.
